One subsystem of phaeogem Chrysoparadoxa australica, a genome-scale metabolic model of Chrysoparadoxa australica: 28 reactions and 94 genes.

- NADPH + H+ + an acetoacetyl-[acp] => a (3R)-3-hydroxybutanoyl-[acp] + NADP+ in the cytosol. acetoacetyl-[acyl-carrier protein] reductase, encoded by (C_australica_Contig_13338_1_1) or (C_australica_Contig_12421_1_1 and C_australica_Contig_19975_1_1) or (C_australica_Contig_10829_1_1 and C_australica_Contig_21303_1_1 and C_australica_Contig_13497_1_1 and C_australica_Contig_19427_1_1) or (C_australica_Contig_3231_1_1 and C_australica_Contig_3933_1_1 and C_australica_Contig_10204_1_1 and C_australica_Contig_8597_1_1) or (C_australica_Contig_4664_1_1) or (C_australica_Contig_516_3_2) or (C_australica_Contig_75_16_2 and C_australica_Contig_15459_1_1) or (C_australica_Contig_92_6_1) or (C_australica_Contig_302_14_2) or (C_australica_Contig_1289_1_3) or (C_australica_Contig_1488_2_1) or (C_australica_Contig_1133_3_5) or (C_australica_Contig_92_6_1 and C_australica_Contig_92_5_1) or (C_australica_Contig_10829_1_1 and C_australica_Contig_21303_1_1 and C_australica_Contig_19427_1_1) or (C_australica_Contig_227_12_1) or (C_australica_Contig_681_8_2) or (C_australica_Contig_10538_1_1) or (C_australica_Contig_8100_1_1) or (C_australica_Contig_1712_5_1) or (C_australica_Contig_16054_1_1) or (C_australica_Contig_2506_2_1) or (C_australica_Contig_4439_2_1).
- a (3R)-3-hydroxybutanoyl-[acp] => H2O + a (2E)-but-2-enoyl-[acp] in the cytosol. (3R)-3-hydroxybutanoyl-[acyl-carrier-protein] hydratase, encoded by (C_australica_Contig_9_8_1) or (C_australica_Contig_17456_1_1) or (C_australica_Contig_21493_1_1) or (C_australica_Contig_6108_2_1).
- H+ + a (2E)-but-2-enoyl-[acp] + NADPH => a butanoyl-[acp] + NADP+ in the cytosol. crotonyl-[acyl-carrier protein] reductase (NADP), encoded by (C_australica_Contig_1136_4_1) or (C_australica_Contig_4428_2_1).
- a butanoyl-[acp] + a malonyl-[acp] + H+ => CO2 + a soluble [acyl-carrier protein] + a 3-oxohexanoyl-[acp] in the cytosol. 3-oxo-hexanoyl-[acyl-carrier protein] synthase, encoded by (C_australica_Contig_688_6_2) or (C_australica_Contig_774_1_2) or (C_australica_Contig_630_1_1) or (C_australica_Contig_17660_1_1) or (C_australica_Contig_630_1_1 and C_australica_Contig_774_1_2) or (C_australica_Contig_1921_1_1) or (C_australica_Contig_11353_1_1) or (C_australica_Contig_10880_1_1) or (C_australica_Contig_171_17_1 and C_australica_Contig_29_27_1 and C_australica_Contig_1432_2_1 and C_australica_Contig_17695_1_1 and C_australica_Contig_3146_1_1 and C_australica_Contig_2017_1_1 and C_australica_Contig_2083_1_1 and C_australica_Contig_1963_1_1 and C_australica_Contig_1309_1_1 and C_australica_Contig_1823_1_1 and C_australica_Contig_21544_1_1 and C_australica_Contig_1865_2_1 and C_australica_Contig_613_7_1 and C_australica_Contig_2759_1_1 and C_australica_Contig_4301_1_1 and C_australica_Contig_4418_1_1 and C_australica_Contig_762_2_1 and C_australica_Contig_2786_1_1 and C_australica_Contig_6273_1_1 and C_australica_Contig_2219_1_1) or (C_australica_Contig_1303_5_1) or (C_australica_Contig_3432_1_1) or (C_australica_Contig_11353_1_1 and C_australica_Contig_8594_1_1) or (C_australica_Contig_3698_2_1) or (C_australica_Contig_20975_1_1).
- a 3-oxohexanoyl-[acp] + NADPH + H+ => a (3R)-3-hydroxyhexanoyl-[acp] + NADP+ in the cytosol. 3-hydroxyhexanoyl-[acyl-carrier protein] reductase, encoded by (C_australica_Contig_10829_1_1 and C_australica_Contig_21303_1_1 and C_australica_Contig_19427_1_1) or (C_australica_Contig_302_14_2) or (C_australica_Contig_516_3_2) or (C_australica_Contig_1488_2_1) or (C_australica_Contig_1289_1_3) or (C_australica_Contig_92_6_1) or (C_australica_Contig_227_12_1) or (C_australica_Contig_92_6_1 and C_australica_Contig_92_5_1) or (C_australica_Contig_681_8_2) or (C_australica_Contig_10829_1_1 and C_australica_Contig_21303_1_1 and C_australica_Contig_13497_1_1 and C_australica_Contig_19427_1_1) or (C_australica_Contig_13338_1_1) or (C_australica_Contig_12421_1_1 and C_australica_Contig_19975_1_1) or (C_australica_Contig_3231_1_1 and C_australica_Contig_3933_1_1 and C_australica_Contig_10204_1_1 and C_australica_Contig_8597_1_1) or (C_australica_Contig_4664_1_1) or (C_australica_Contig_75_16_2 and C_australica_Contig_15459_1_1) or (C_australica_Contig_1133_3_5) or (C_australica_Contig_10538_1_1) or (C_australica_Contig_8100_1_1) or (C_australica_Contig_1712_5_1) or (C_australica_Contig_16054_1_1) or (C_australica_Contig_2506_2_1) or (C_australica_Contig_4439_2_1).
- a (3R)-3-hydroxyhexanoyl-[acp] => a (2E)-hex-2-enoyl-[acp] + H2O in the cytosol. (3R)-3-Hydroxybutanoyl-[acyl-carrier-protein] hydro-lyase, encoded by (C_australica_Contig_9_8_1) or (C_australica_Contig_17456_1_1) or (C_australica_Contig_21493_1_1) or (C_australica_Contig_6108_2_1).
- a (2E)-hex-2-enoyl-[acp] + NADPH + H+ => a hexanoyl-[acp] + NADP+ in the cytosol. trans hex-2-enoyl-[acp] reductase, encoded by (C_australica_Contig_1136_4_1) or (C_australica_Contig_4428_2_1).
- a hexanoyl-[acp] + a malonyl-[acp] + H+ => a 3-oxooctanoyl-[acp] + CO2 + a soluble [acyl-carrier protein] in the cytosol. 3-oxo-octanoyl-[acyl-carrier protein] synthase, encoded by (C_australica_Contig_688_6_2) or (C_australica_Contig_11353_1_1) or (C_australica_Contig_774_1_2) or (C_australica_Contig_630_1_1) or (C_australica_Contig_10880_1_1) or (C_australica_Contig_171_17_1 and C_australica_Contig_29_27_1 and C_australica_Contig_1432_2_1 and C_australica_Contig_17695_1_1 and C_australica_Contig_3146_1_1 and C_australica_Contig_2017_1_1 and C_australica_Contig_2083_1_1 and C_australica_Contig_1963_1_1 and C_australica_Contig_1309_1_1 and C_australica_Contig_1823_1_1 and C_australica_Contig_21544_1_1 and C_australica_Contig_1865_2_1 and C_australica_Contig_613_7_1 and C_australica_Contig_2759_1_1 and C_australica_Contig_4301_1_1 and C_australica_Contig_4418_1_1 and C_australica_Contig_762_2_1 and C_australica_Contig_2786_1_1 and C_australica_Contig_6273_1_1 and C_australica_Contig_2219_1_1) or (C_australica_Contig_1303_5_1) or (C_australica_Contig_3432_1_1) or (C_australica_Contig_11353_1_1 and C_australica_Contig_8594_1_1) or (C_australica_Contig_17660_1_1) or (C_australica_Contig_630_1_1 and C_australica_Contig_774_1_2) or (C_australica_Contig_1921_1_1) or (C_australica_Contig_3698_2_1) or (C_australica_Contig_20975_1_1).
- a 3-oxooctanoyl-[acp] + NADPH + H+ => a (3R)-3-hydroxyoctanoyl-[acp] + NADP+ in the cytosol. 3-oxo-octanoyl-[acyl-carrier protein] reductase, encoded by (C_australica_Contig_302_14_2) or (C_australica_Contig_516_3_2) or (C_australica_Contig_92_6_1 and C_australica_Contig_92_5_1) or (C_australica_Contig_1488_2_1) or (C_australica_Contig_227_12_1) or (C_australica_Contig_1289_1_3) or (C_australica_Contig_681_8_2) or (C_australica_Contig_92_6_1) or (C_australica_Contig_10829_1_1 and C_australica_Contig_21303_1_1 and C_australica_Contig_13497_1_1 and C_australica_Contig_19427_1_1) or (C_australica_Contig_13338_1_1) or (C_australica_Contig_12421_1_1 and C_australica_Contig_19975_1_1) or (C_australica_Contig_3231_1_1 and C_australica_Contig_3933_1_1 and C_australica_Contig_10204_1_1 and C_australica_Contig_8597_1_1) or (C_australica_Contig_4664_1_1) or (C_australica_Contig_75_16_2 and C_australica_Contig_15459_1_1) or (C_australica_Contig_1133_3_5) or (C_australica_Contig_10829_1_1 and C_australica_Contig_21303_1_1 and C_australica_Contig_19427_1_1) or (C_australica_Contig_10538_1_1) or (C_australica_Contig_8100_1_1) or (C_australica_Contig_1712_5_1) or (C_australica_Contig_16054_1_1) or (C_australica_Contig_2506_2_1) or (C_australica_Contig_4439_2_1).
- a (3R)-3-hydroxyoctanoyl-[acp] => a (2E)-oct-2-enoyl-[acp] + H2O in the cytosol. (3R)-3-hydroxyoctanoyl-[acyl-carrier protein] hydro-lyase (oct-2-enoyl-[acyl-carrier protein]-forming), encoded by (C_australica_Contig_21493_1_1) or (C_australica_Contig_9_8_1) or (C_australica_Contig_17456_1_1) or (C_australica_Contig_6108_2_1).
- a (2E)-oct-2-enoyl-[acp] + NADPH + H+ => an octanoyl-[acp] + NADP+ in the cytosol. trans oct-2-enoyl-[acyl-carrier protein] reductase, encoded by (C_australica_Contig_1136_4_1) or (C_australica_Contig_4428_2_1).
- an octanoyl-[acp] + a malonyl-[acp] + H+ => a 3-oxodecanoyl-[acp] + CO2 + a soluble [acyl-carrier protein] in the cytosol. 3-oxo-decanoyl-[acyl-carrier protein] synthase, encoded by (C_australica_Contig_688_6_2) or (C_australica_Contig_11353_1_1) or (C_australica_Contig_630_1_1) or (C_australica_Contig_774_1_2) or (C_australica_Contig_11353_1_1 and C_australica_Contig_8594_1_1) or (C_australica_Contig_3432_1_1) or (C_australica_Contig_17660_1_1) or (C_australica_Contig_630_1_1 and C_australica_Contig_774_1_2) or (C_australica_Contig_1921_1_1) or (C_australica_Contig_3698_2_1) or (C_australica_Contig_20975_1_1).
- a 3-oxodecanoyl-[acp] + NADPH + H+ => a (3R)-3-hydroxydecanoyl-[acp] + NADP+ in the cytosol. 3-oxo-decanoyl-[acyl-carrier protein] reductase, encoded by (C_australica_Contig_1133_3_5) or (C_australica_Contig_1289_1_3) or (C_australica_Contig_516_3_2) or (C_australica_Contig_1488_2_1) or (C_australica_Contig_302_14_2) or (C_australica_Contig_92_6_1 and C_australica_Contig_92_5_1) or (C_australica_Contig_92_6_1) or (C_australica_Contig_10829_1_1 and C_australica_Contig_21303_1_1 and C_australica_Contig_19427_1_1) or (C_australica_Contig_227_12_1) or (C_australica_Contig_10829_1_1 and C_australica_Contig_21303_1_1 and C_australica_Contig_13497_1_1 and C_australica_Contig_19427_1_1) or (C_australica_Contig_681_8_2) or (C_australica_Contig_13338_1_1) or (C_australica_Contig_12421_1_1 and C_australica_Contig_19975_1_1) or (C_australica_Contig_3231_1_1 and C_australica_Contig_3933_1_1 and C_australica_Contig_10204_1_1 and C_australica_Contig_8597_1_1) or (C_australica_Contig_4664_1_1) or (C_australica_Contig_75_16_2 and C_australica_Contig_15459_1_1) or (C_australica_Contig_10538_1_1) or (C_australica_Contig_8100_1_1) or (C_australica_Contig_1712_5_1) or (C_australica_Contig_16054_1_1) or (C_australica_Contig_2506_2_1) or (C_australica_Contig_4439_2_1).
- a (3R)-3-hydroxydecanoyl-[acp] => a (2E)-dec-2-enoyl-[acp] + H2O in the cytosol. (3R)-3-hydroxydecanoyl-[acyl-carrier protein] hydro-lyase, encoded by (C_australica_Contig_9_8_1) or (C_australica_Contig_17456_1_1) or (C_australica_Contig_21493_1_1) or (C_australica_Contig_6108_2_1).
- a (2E)-dec-2-enoyl-[acp] + NADPH + H+ => a decanoyl-[acp] + NADP+ in the cytosol. trans-Δ2-decenoyl-[acp]reductase, encoded by (C_australica_Contig_1136_4_1) or (C_australica_Contig_4428_2_1).
- a decanoyl-[acp] + a malonyl-[acp] + H+ => a 3-oxododecanoyl-[acp] + CO2 + a soluble [acyl-carrier protein] in the cytosol. 3-oxo-dodecanoyl-[acyl-carrier protein] synthase, encoded by (C_australica_Contig_630_1_1) or (C_australica_Contig_774_1_2) or (C_australica_Contig_688_6_2) or (C_australica_Contig_11353_1_1 and C_australica_Contig_8594_1_1) or (C_australica_Contig_3432_1_1) or (C_australica_Contig_17660_1_1) or (C_australica_Contig_630_1_1 and C_australica_Contig_774_1_2) or (C_australica_Contig_1921_1_1) or (C_australica_Contig_11353_1_1) or (C_australica_Contig_3698_2_1) or (C_australica_Contig_20975_1_1).
- a 3-oxododecanoyl-[acp] + NADPH + H+ => a (3R)-3-hydroxydodecanoyl-[acp] + NADP+ in the cytosol. 3-oxo-dodecanoyl-[acyl-carrier protein] reductase, encoded by (C_australica_Contig_516_3_2) or (C_australica_Contig_1488_2_1) or (C_australica_Contig_10829_1_1 and C_australica_Contig_21303_1_1 and C_australica_Contig_19427_1_1) or (C_australica_Contig_1289_1_3) or (C_australica_Contig_1133_3_5) or (C_australica_Contig_302_14_2) or (C_australica_Contig_92_6_1) or (C_australica_Contig_227_12_1) or (C_australica_Contig_92_6_1 and C_australica_Contig_92_5_1) or (C_australica_Contig_10829_1_1 and C_australica_Contig_21303_1_1 and C_australica_Contig_13497_1_1 and C_australica_Contig_19427_1_1) or (C_australica_Contig_681_8_2) or (C_australica_Contig_13338_1_1) or (C_australica_Contig_12421_1_1 and C_australica_Contig_19975_1_1) or (C_australica_Contig_3231_1_1 and C_australica_Contig_3933_1_1 and C_australica_Contig_10204_1_1 and C_australica_Contig_8597_1_1) or (C_australica_Contig_4664_1_1) or (C_australica_Contig_75_16_2 and C_australica_Contig_15459_1_1) or (C_australica_Contig_10538_1_1) or (C_australica_Contig_8100_1_1) or (C_australica_Contig_1712_5_1) or (C_australica_Contig_16054_1_1) or (C_australica_Contig_2506_2_1) or (C_australica_Contig_4439_2_1).
- a (3R)-3-hydroxydodecanoyl-[acp] => a (2E)-dodec-2-enoyl-[acp] + H2O in the cytosol. (3R)-3-Hydroxybutanoyl-[acyl-carrier-protein] hydro-lyase, encoded by (C_australica_Contig_9_8_1) or (C_australica_Contig_17456_1_1) or (C_australica_Contig_21493_1_1) or (C_australica_Contig_6108_2_1).
- a (2E)-dodec-2-enoyl-[acp] + NADPH + H+ => a dodecanoyl-[acp] + NADP+ in the cytosol. trans dodec-2-enoyl-[acyl-carrier protein] reductase, encoded by (C_australica_Contig_1136_4_1) or (C_australica_Contig_4428_2_1).
- a dodecanoyl-[acp] + a malonyl-[acp] + H+ => a 3-oxotetradecanoyl-[acp] + CO2 + a soluble [acyl-carrier protein] in the cytosol. dodecanoyl-[acyl-carrier-protein]:malonyl-[acyl-carrier-protein], encoded by (C_australica_Contig_774_1_2) or (C_australica_Contig_630_1_1) or (C_australica_Contig_688_6_2) or (C_australica_Contig_17660_1_1) or (C_australica_Contig_630_1_1 and C_australica_Contig_774_1_2) or (C_australica_Contig_1921_1_1) or (C_australica_Contig_11353_1_1) or (C_australica_Contig_11353_1_1 and C_australica_Contig_8594_1_1) or (C_australica_Contig_3432_1_1) or (C_australica_Contig_3698_2_1) or (C_australica_Contig_20975_1_1).
- a 3-oxotetradecanoyl-[acp] + NADPH + H+ => a (3R)-3-hydroxytetradecanoyl-[acp] + NADP+ in the cytosol. 3-oxo-meristoyl-[acyl-carrier protein] reductase, encoded by (C_australica_Contig_1133_3_5) or (C_australica_Contig_1289_1_3) or (C_australica_Contig_516_3_2) or (C_australica_Contig_1488_2_1) or (C_australica_Contig_302_14_2) or (C_australica_Contig_92_6_1 and C_australica_Contig_92_5_1) or (C_australica_Contig_13338_1_1) or (C_australica_Contig_12421_1_1 and C_australica_Contig_19975_1_1) or (C_australica_Contig_10829_1_1 and C_australica_Contig_21303_1_1 and C_australica_Contig_13497_1_1 and C_australica_Contig_19427_1_1) or (C_australica_Contig_3231_1_1 and C_australica_Contig_3933_1_1 and C_australica_Contig_10204_1_1 and C_australica_Contig_8597_1_1) or (C_australica_Contig_4664_1_1) or (C_australica_Contig_75_16_2 and C_australica_Contig_15459_1_1) or (C_australica_Contig_92_6_1) or (C_australica_Contig_10829_1_1 and C_australica_Contig_21303_1_1 and C_australica_Contig_19427_1_1) or (C_australica_Contig_227_12_1) or (C_australica_Contig_681_8_2) or (C_australica_Contig_10538_1_1) or (C_australica_Contig_8100_1_1) or (C_australica_Contig_1712_5_1) or (C_australica_Contig_16054_1_1) or (C_australica_Contig_2506_2_1) or (C_australica_Contig_4439_2_1).
- a (3R)-3-hydroxytetradecanoyl-[acp] => H2O + a (2E)-tetradec-2-enoyl-[acp] in the cytosol. (3R)-3-Hydroxypalmitoyl-[acyl-carrier-protein] hydro-lyase, encoded by (C_australica_Contig_21493_1_1) or (C_australica_Contig_9_8_1) or (C_australica_Contig_17456_1_1) or (C_australica_Contig_6108_2_1).
- a (2E)-tetradec-2-enoyl-[acp] + NADPH + H+ => a myristoyl-[acp] + NADP+ in the cytosol. trans tetradec-2-enoyl-[acyl-carrier-protein] reductase, encoded by (C_australica_Contig_1136_4_1) or (C_australica_Contig_4428_2_1).
- a myristoyl-[acp] + a malonyl-[acp] + H+ => a 3-oxohexadecanoyl-[acp] + CO2 + a soluble [acyl-carrier protein] in the cytosol. 3-oxo-palmitoyl-[acyl-carrier protein] synthase, encoded by (C_australica_Contig_688_6_2) or (C_australica_Contig_630_1_1) or (C_australica_Contig_774_1_2) or (C_australica_Contig_11353_1_1 and C_australica_Contig_8594_1_1) or (C_australica_Contig_3432_1_1) or (C_australica_Contig_17660_1_1) or (C_australica_Contig_630_1_1 and C_australica_Contig_774_1_2) or (C_australica_Contig_1921_1_1) or (C_australica_Contig_11353_1_1) or (C_australica_Contig_3698_2_1) or (C_australica_Contig_20975_1_1).
- a 3-oxohexadecanoyl-[acp] + NADPH + H+ => a (3R)-3-hydroxyhexadecanoyl-[acp] + NADP+ in the cytosol. 3-oxo-palmitoyl-[acyl-carrier protein] reductase, encoded by (C_australica_Contig_1488_2_1) or (C_australica_Contig_516_3_2) or (C_australica_Contig_681_8_2) or (C_australica_Contig_1289_1_3) or (C_australica_Contig_302_14_2) or (C_australica_Contig_92_6_1) or (C_australica_Contig_1133_3_5) or (C_australica_Contig_92_6_1 and C_australica_Contig_92_5_1) or (C_australica_Contig_13338_1_1) or (C_australica_Contig_12421_1_1 and C_australica_Contig_19975_1_1) or (C_australica_Contig_10829_1_1 and C_australica_Contig_21303_1_1 and C_australica_Contig_13497_1_1 and C_australica_Contig_19427_1_1) or (C_australica_Contig_3231_1_1 and C_australica_Contig_3933_1_1 and C_australica_Contig_10204_1_1 and C_australica_Contig_8597_1_1) or (C_australica_Contig_4664_1_1) or (C_australica_Contig_75_16_2 and C_australica_Contig_15459_1_1) or (C_australica_Contig_10829_1_1 and C_australica_Contig_21303_1_1 and C_australica_Contig_19427_1_1) or (C_australica_Contig_10538_1_1) or (C_australica_Contig_8100_1_1) or (C_australica_Contig_1712_5_1) or (C_australica_Contig_16054_1_1) or (C_australica_Contig_2506_2_1) or (C_australica_Contig_4439_2_1).
- a (3R)-3-hydroxyhexadecanoyl-[acp] => H2O + a (2E)-hexadec-2-enoyl-[acp] in the cytosol. (3R)-3-hydroxypalmitoyl-[acyl-carrier protein] hydro-lyase (hexadec-2-enoyl-[acyl-carrier protein]-forming), encoded by (C_australica_Contig_9_8_1) or (C_australica_Contig_17456_1_1) or (C_australica_Contig_21493_1_1) or (C_australica_Contig_6108_2_1).
- a palmitoyl-[acp] + H2O => palmitate + a soluble [acyl-carrier protein] + H+ in the cytosol. myristoyl-[acyl-carrier-protein] hydrolase, encoded by (C_australica_Contig_7097_1_1 and C_australica_Contig_257_17_1) or (C_australica_Contig_687_3_1) or (C_australica_Contig_7097_1_1 and C_australica_Contig_257_17_1 and C_australica_Contig_687_3_1) or (C_australica_Contig_4003_3_1) or (C_australica_Contig_257_17_1).
- palmitate + CoA + ATP => palmitoyl-CoA + diphosphate + AMP in the cytosol. Palmitate:CoA ligase (AMP-forming), encoded by (C_australica_Contig_1544_6_1) or (C_australica_Contig_1609_2_3) or (C_australica_Contig_231_1_1) or (C_australica_Contig_65_34_1) or (C_australica_Contig_999_9_2) or (C_australica_Contig_16486_1_1) or (C_australica_Contig_2979_1_1) or (C_australica_Contig_1712_2_1) or (C_australica_Contig_3710_1_1) or (C_australica_Contig_12965_1_1) or (C_australica_Contig_211_3_1) or (C_australica_Contig_1348_1_5) or (C_australica_Contig_7345_1_1) or (C_australica_Contig_1147_2_6) or (C_australica_Contig_3149_3_1 and C_australica_Contig_2723_1_1 and C_australica_Contig_1147_2_6) or (C_australica_Contig_815_2_2) or (C_australica_Contig_8781_1_1) or (C_australica_Contig_16909_1_1) or (C_australica_Contig_18120_1_1) or (C_australica_Contig_3515_1_1) or (C_australica_Contig_14616_1_1) or (C_australica_Contig_3760_1_1).

Subsystem: PWY-8279